Monobactam biosynthesis - Escherichia marmotae
KEGG pathway ema00261
Organism: Escherichia marmotae (Prokaryotes > Bacteria > Enterobacteria > Escherichia)
Genes are placed on KEGG's reference pathway by orthology. The organism may not use every step.
Class: Metabolism > Biosynthesis of other secondary metabolites

Reactions
L-Aspartate => 4-Phospho-L-aspartate. ATP + L-Aspartate <=> ADP + 4-Phospho-L-aspartate (R00480, EC 2.7.2.4). Catalysed by aspartate kinase: C1192_18445; bifunctional aspartokinase / homoserine dehydrogenase 1: C1192_12945; bifunctional aspartokinase / homoserine dehydrogenase 2: metL (C1192_17940).
Sulfate => Adenylyl sulfate. ATP + Sulfate <=> Diphosphate + Adenylyl sulfate (R00529, EC 2.7.7.4). Catalysed by sulfate adenylyltransferase subunit 1: C1192_21880; sulfate adenylyltransferase subunit 2: C1192_21875.
Pyruvate + L-Aspartate 4-semialdehyde => (2S,4S)-4-Hydroxy-2,3,4,5-tetrahydrodipicolinate. L-Aspartate 4-semialdehyde + Pyruvate <=> (2S,4S)-4-Hydroxy-2,3,4,5-tetrahydrodipicolinate + H2O (R10147, EC 4.3.3.7). Catalysed by 4-hydroxy-tetrahydrodipicolinate synthase: C1192_23070, dapA (C1192_15230).
(2S,4S)-4-Hydroxy-2,3,4,5-tetrahydrodipicolinate => 2,3,4,5-Tetrahydrodipicolinate. 2,3,4,5-Tetrahydrodipicolinate + NAD+ + H2O <=> (2S,4S)-4-Hydroxy-2,3,4,5-tetrahydrodipicolinate + NADH + H+ (R04198, EC 1.17.1.8). Catalysed by 4-hydroxy-tetrahydrodipicolinate reductase: C1192_12825.
(2S,4S)-4-Hydroxy-2,3,4,5-tetrahydrodipicolinate => 2,3,4,5-Tetrahydrodipicolinate. 2,3,4,5-Tetrahydrodipicolinate + NADP+ + H2O <=> (2S,4S)-4-Hydroxy-2,3,4,5-tetrahydrodipicolinate + NADPH + H+ (R04199, EC 1.17.1.8). Catalysed by 4-hydroxy-tetrahydrodipicolinate reductase: C1192_12825.

Other genes on the map
asd (C1192_15090): aspartate-semialdehyde dehydrogenase [K00133; EC 1.2.1.11]
